Organism: Paraburkholderia monticola. Proteins placed by automatic annotation (unreviewed entries).

Sub-pathway: dUMP from dCTP (dUTP route)
Step 1 of 2: dCTP deaminase (EC 3.5.4.13). Genes: dcd (CI15_09645, A0A149PWI3)
  dCTP + H2O + H(+) = dUTP + NH4(+) [RHEA:22680]
Step 2 of 2: dUTP diphosphatase (EC 3.6.1.23). Genes: dut (CI15_13735, A0A149PRS6)
  dUTP + H2O = dUMP + diphosphate + H(+) [RHEA:10248]

Pathway: dUMP biosynthesis (pyrimidine metabolism) in Paraburkholderia monticola.
